One subsystem of AGORA2 Peptoniphilus phoceensis SIT15, a genome-scale metabolic model of Peptoniphilus phoceensis SIT15, version 2.01: 38 reactions and 4 genes.
Reactions are grouped by the subsystem they have in other AGORA2 strains.

1. 3-oxoacyl-[acyl-carrier-protein] reductase (n-C10:0), EC 1.1.1.100
   3-Oxodecanoyl-[acyl-carrier protein] + proton + Nicotinamide adenine dinucleotide phosphate - reduced <=> (R)-3-Hydroxydecanoyl-[acyl-carrier protein] + Nicotinamide adenine dinucleotide phosphate  (cytoplasm)
   Genes: BN3657_RS02665
   MetaNetX MNXR68183

2. 10-methyl-3-oxo-undecanoyl-ACPNADP+ oxidoreductase, EC 1.1.1.100
   10-methyl-3-oxo-undecanoyl-ACP + proton + Nicotinamide adenine dinucleotide phosphate - reduced <=> 10-methyl-3-hydroxy-undecanoyl-ACP + Nicotinamide adenine dinucleotide phosphate  (cytoplasm)
   Genes: BN3657_RS02665
   MetaNetX MNXR27696

3. 10-methyl-3-oxo-dodecanoyl-ACPNADP+ oxidoreductase, EC 1.1.1.100
   10-methyl-3-oxo-dodecanoyl-ACP + proton + Nicotinamide adenine dinucleotide phosphate - reduced <=> 10-methyl-3-hydroxy-dodecanoyl-ACP + Nicotinamide adenine dinucleotide phosphate  (cytoplasm)
   Genes: BN3657_RS02665
   MetaNetX MNXR27646

4. 11-methyl-3-oxo-dodecanoyl-ACPNADP+ oxidoreductase, EC 1.1.1.100
   11-methyl-3-oxo-dodecanoyl-ACP + proton + Nicotinamide adenine dinucleotide phosphate - reduced <=> 11-methyl-3-hydroxy-dodecanoyl-ACP + Nicotinamide adenine dinucleotide phosphate  (cytoplasm)
   Genes: BN3657_RS02665
   MetaNetX MNXR27671

5. 3-oxoacyl-[acyl-carrier-protein] reductase (n-C12:0), EC 1.1.1.100
   3-Oxododecanoyl-[acyl-carrier protein] + proton + Nicotinamide adenine dinucleotide phosphate - reduced <=> (R)-3-Hydroxydodecanoyl-[acyl-carrier protein] + Nicotinamide adenine dinucleotide phosphate  (cytoplasm)
   Genes: BN3657_RS02665
   MetaNetX MNXR68184

6. 12-methyl-3-oxo-tridecanoyl-ACPNADP+ oxidoreductase, EC 1.1.1.100
   12-methyl-3-oxo-tridecanoyl-ACP + proton + Nicotinamide adenine dinucleotide phosphate - reduced <=> 12-methyl-3-hydroxy-tridecanoyl-ACP + Nicotinamide adenine dinucleotide phosphate  (cytoplasm)
   Genes: BN3657_RS02665
   MetaNetX MNXR27700

7. 12-methyl-3-oxo-tetra-decanoyl-ACPNADP+ oxidoreductase, EC 1.1.1.100
   12-methyl-3-oxo-tetra-decanoyl-ACP + proton + Nicotinamide adenine dinucleotide phosphate - reduced <=> 12-methyl-3-hydroxy-tetra-decanoyl-ACP + Nicotinamide adenine dinucleotide phosphate  (cytoplasm)
   Genes: BN3657_RS02665
   MetaNetX MNXR27650

8. 13-methyl-3-oxo-tetra-decanoyl-ACPNADP+ oxidoreductase, EC 1.1.1.100
   13-methyl-3-oxo-tetra-decanoyl-ACP + proton + Nicotinamide adenine dinucleotide phosphate - reduced <=> 13-methyl-3-hydroxy-tetra-decanoyl-ACP + Nicotinamide adenine dinucleotide phosphate  (cytoplasm)
   Genes: BN3657_RS02665
   MetaNetX MNXR27675

9. 3-oxoacyl-[acyl-carrier-protein] reductase (n-C14:0), EC 1.1.1.100
   3-Oxotetradecanoyl-[acyl-carrier protein] + proton + Nicotinamide adenine dinucleotide phosphate - reduced <=> (R)-3-Hydroxytetradecanoyl-[acyl-carrier protein] + Nicotinamide adenine dinucleotide phosphate  (cytoplasm)
   Genes: BN3657_RS02665
   MetaNetX MNXR68185

10. 14-methyl-3-oxo-pentadecanoyl-ACPNADP+ oxidoreductase, EC 1.1.1.100
   14-methyl-3-oxo-pentadecanoyl-ACP + proton + Nicotinamide adenine dinucleotide phosphate - reduced <=> 14-methyl-3-hydroxy-pentadecanoyl-ACP + Nicotinamide adenine dinucleotide phosphate  (cytoplasm)
   Genes: BN3657_RS02665
   MetaNetX MNXR27704

11. 14-methyl-3-oxo-hexa-decanoyl-ACPNADP+ oxidoreductase, EC 1.1.1.100
   14-methyl-3-oxo-hexa-decanoyl-ACP + proton + Nicotinamide adenine dinucleotide phosphate - reduced <=> 14-methyl-3-hydroxy-hexa-decanoyl-ACP + Nicotinamide adenine dinucleotide phosphate  (cytoplasm)
   Genes: BN3657_RS02665
   MetaNetX MNXR27654

12. 15-methyl-3-oxo-hexa-decanoyl-ACPNADP+ oxidoreductase, EC 1.1.1.100
   15-methyl-3-oxo-hexa-decanoyl-ACP + proton + Nicotinamide adenine dinucleotide phosphate - reduced <=> 15-methyl-3-hydroxy-hexa-decanoyl-ACP + Nicotinamide adenine dinucleotide phosphate  (cytoplasm)
   Genes: BN3657_RS02665
   MetaNetX MNXR27679

13. 3-oxoacyl-[acyl-carrier-protein] reductase (n-C16:0), EC 1.1.1.100
   3-Oxohexadecanoyl-[acyl-carrier protein] + proton + Nicotinamide adenine dinucleotide phosphate - reduced <=> R-3-hydroxypalmitoyl-[acyl-carrier protein] + Nicotinamide adenine dinucleotide phosphate  (cytoplasm)
   Genes: BN3657_RS02665
   MetaNetX MNXR68186

14. 3-oxoacyl-[acyl-carrier-protein] reductase (n-C18:0), EC 1.1.1.100
   3-Oxooctadecanoyl-[acyl-carrier protein] + proton + Nicotinamide adenine dinucleotide phosphate - reduced <=> (R)-3-Hydroxyoctadecanoyl-[acyl-carrier protein] + Nicotinamide adenine dinucleotide phosphate  (cytoplasm)
   Genes: BN3657_RS02665
   MetaNetX MNXR27735

15. 3-oxoacyl-[acyl-carrier-protein] reductase (n-C4:0), EC 1.1.1.100
   Acetoacetyl-ACP + proton + Nicotinamide adenine dinucleotide phosphate - reduced <=> (3R)-3-Hydroxyacyl-[acyl-carrier protein] + Nicotinamide adenine dinucleotide phosphate  (cytoplasm)
   Genes: BN3657_RS02665
   MetaNetX MNXR74285

16. 4-methyl-3-oxo-pentanoyl-ACPNADP+ oxidoreductase, EC 1.1.1.100
   4-methyl-3-oxo-pentanoyl-ACP + proton + Nicotinamide adenine dinucleotide phosphate - reduced <=> 4-methyl-3-hydroxy-pentanoyl-ACP + Nicotinamide adenine dinucleotide phosphate  (cytoplasm)
   Genes: BN3657_RS02665
   MetaNetX MNXR27684

17. 4-methyl-3-oxo-hexanoyl-ACPNADP+ oxidoreductase, EC 1.1.1.100
   4-methyl-3-oxo-hexanoyl-ACP + proton + Nicotinamide adenine dinucleotide phosphate - reduced <=> 4-methyl-3-hydroxy-hexanoyl-ACP + Nicotinamide adenine dinucleotide phosphate  (cytoplasm)
   Genes: BN3657_RS02665
   MetaNetX MNXR27634

18. 5-methyl-3-oxo-hexanoyl-ACPNADP+ oxidoreductase, EC 1.1.1.100
   5-methyl-3-oxo-hexanoyl-ACP + proton + Nicotinamide adenine dinucleotide phosphate - reduced <=> 5-methyl-3-hydroxy-hexanoyl-ACP + Nicotinamide adenine dinucleotide phosphate  (cytoplasm)
   Genes: BN3657_RS02665
   MetaNetX MNXR27659

19. 3-oxoacyl-[acyl-carrier-protein] reductase (n-C6:0), EC 1.1.1.100
   3-Oxohexanoyl-[acyl-carrier protein] + proton + Nicotinamide adenine dinucleotide phosphate - reduced <=> (R)-3-Hydroxyhexanoyl-[acyl-carrier protein] + Nicotinamide adenine dinucleotide phosphate  (cytoplasm)
   Genes: BN3657_RS02665
   MetaNetX MNXR68190

20. 6-methyl-3-oxo-heptanoyl-ACPNADP+ oxidoreductase, EC 1.1.1.100
   6-methyl-3-oxo-heptanoyl-ACP + proton + Nicotinamide adenine dinucleotide phosphate - reduced <=> 6-methyl-3-hydroxy-heptanoyl-ACP + Nicotinamide adenine dinucleotide phosphate  (cytoplasm)
   Genes: BN3657_RS02665
   MetaNetX MNXR27688

21. 6-methyl-3-oxo-octanoyl-ACPNADP+ oxidoreductase, EC 1.1.1.100
   6-methyl-3-oxo-octanoyl-ACP + proton + Nicotinamide adenine dinucleotide phosphate - reduced <=> 6-methyl-3-hydroxy-octanoyl-ACP + Nicotinamide adenine dinucleotide phosphate  (cytoplasm)
   Genes: BN3657_RS02665
   MetaNetX MNXR27638

22. 7-methyl-3-oxo-octanoyl-ACPNADP+ oxidoreductase, EC 1.1.1.100
   7-methyl-3-oxo-octanoyl-ACP + proton + Nicotinamide adenine dinucleotide phosphate - reduced <=> 7-methyl-3-hydroxy-octanoyl-ACP + Nicotinamide adenine dinucleotide phosphate  (cytoplasm)
   Genes: BN3657_RS02665
   MetaNetX MNXR27663

23. 3-oxoacyl-[acyl-carrier-protein] reductase (n-C8:0), EC 1.1.1.100
   3-Oxooctanoyl-[acyl-carrier protein] + proton + Nicotinamide adenine dinucleotide phosphate - reduced <=> (R)-3-Hydroxyoctanoyl-[acyl-carrier protein] + Nicotinamide adenine dinucleotide phosphate  (cytoplasm)
   Genes: BN3657_RS02665
   MetaNetX MNXR68191

24. 8-methyl-3-oxo-decanoyl-ACPNADP+ oxidoreductase, EC 1.1.1.100
   8-methyl-3-oxo-decanoyl-ACP + proton + Nicotinamide adenine dinucleotide phosphate - reduced <=> 8-methyl-3-hydroxy-decanoyl-ACP + Nicotinamide adenine dinucleotide phosphate  (cytoplasm)
   Genes: BN3657_RS02665
   MetaNetX MNXR27642

25. 8-methyl-3-oxo-nonanoyl-ACPNADP+ oxidoreductase, EC 1.1.1.100
   8-methyl-3-oxo-nonanoyl-ACP + proton + Nicotinamide adenine dinucleotide phosphate - reduced <=> 8-methyl-3-hydroxy-nonanoyl-ACP + Nicotinamide adenine dinucleotide phosphate  (cytoplasm)
   Genes: BN3657_RS02665
   MetaNetX MNXR27692

26. 9-methyl-3-oxo-decanoyl-ACPNADP+ oxidoreductase, EC 1.1.1.100
   9-methyl-3-oxo-decanoyl-ACP + proton + Nicotinamide adenine dinucleotide phosphate - reduced <=> 9-methyl-3-hydroxy-decanoyl-ACP + Nicotinamide adenine dinucleotide phosphate  (cytoplasm)
   Genes: BN3657_RS02665
   MetaNetX MNXR27667

27. acyl-[acyl-carrier-protein] synthetase  (n-C14:1), EC 6.2.1.20
   acyl carrier protein + ATP + tetradecenoate (n-C14:1) => AMP + Diphosphate + cis-tetradec-7-enoyl-[acyl-carrier protein] (n-C14:1)  (cytoplasm)
   Genes: BN3657_RS05750

28. acyl-[acyl-carrier-protein] synthetase  (n-C16:1)
   acyl carrier protein + ATP + Hexadecenoate (n-C16:1) => AMP + cis-hexadec-9-enoyl-[acyl-carrier protein] (n-C16:1) + Diphosphate  (cytoplasm)
   Genes: BN3657_RS05750

29. acyl-[acyl-carrier-protein] synthetase  (n-C12:0), EC 6.2.1.20
   acyl carrier protein + ATP + laurate => AMP + Dodecanoyl-ACP (n-C12:0ACP) + Diphosphate  (cytoplasm)
   Genes: BN3657_RS05750
   MetaNetX MNXR54932

30. acyl-[acyl-carrier-protein] synthetase  (n-C10:0), EC 6.2.1.20
   acyl carrier protein + ATP + Decanoate (n-C10:0) => AMP + Decanoyl-ACP (n-C10:0ACP) + Diphosphate  (cytoplasm)
   Genes: BN3657_RS05750

31. acyl-CoA dehydrogenase (hexanoyl-CoA), EC 1.3.99.3
   Flavin adenine dinucleotide oxidized + Hexanoyl-CoA (n-C6:0CoA) <=> Flavin adenine dinucleotide reduced + trans-Hex-2-enoyl-CoA  (cytoplasm)
   Genes: BN3657_RS00500

32. acyl-CoA dehydrogenase (octanoyl-CoA), EC 1.3.3.6, 1.3.8.7, 1.3.8.8
   Flavin adenine dinucleotide oxidized + Octanoyl-CoA (n-C8:0CoA) <=> Flavin adenine dinucleotide reduced + trans-Oct-2-enoyl-CoA  (cytoplasm)
   Genes: BN3657_RS00500

33. acyl-CoA dehydrogenase (decanoyl-CoA), EC 1.3.99.3
   Decanoyl-CoA (n-C10:0CoA) + Flavin adenine dinucleotide oxidized <=> trans-Dec-2-enoyl-CoA + Flavin adenine dinucleotide reduced  (cytoplasm)
   Genes: BN3657_RS00500

34. acyl-CoA dehydrogenase (dodecanoyl-CoA), EC 1.3.3.6, 1.3.8.7, 1.3.8.8
   Dodecanoyl-CoA (n-C12:0CoA) + Flavin adenine dinucleotide oxidized <=> trans-Dodec-2-enoyl-CoA + Flavin adenine dinucleotide reduced  (cytoplasm)
   Genes: BN3657_RS00500

35. acyl-CoA dehydrogenase (hexadecanoyl-CoA), EC 1.3.3.6, 1.3.8.7, 1.3.8.8
   Flavin adenine dinucleotide oxidized + Palmitoyl-CoA (n-C16:0CoA) <=> Flavin adenine dinucleotide reduced + trans-Hexadec-2-enoyl-CoA  (cytoplasm)
   Genes: BN3657_RS00500

36. 3-hydroxyacyl-CoA ((R)-3-hydroxybutanoyl-CoA), EC 4.2.1.55
   (R)-3-hydroxybutanoyl-CoA(4-) <=> crotonoyl-CoA(4-) + Water  (cytoplasm)
   Genes: BN3657_RS04710
   MetaNetX MNXR154

37. 3-hydroxyacyl-CoA dehydratase (3-hydroxybutanoyl-CoA), EC 4.2.1.17
   (S)-3-hydroxybutanoyl-CoA(4-) <=> crotonoyl-CoA(4-) + Water  (cytoplasm)
   MetaNetX MNXR1863

38. 3-hydroxyacyl-CoA dehydrogenase (acetoacetyl-CoA), EC 1.1.1.35
   Acetoacetyl-CoA + proton + Nicotinamide adenine dinucleotide - reduced <=> (S)-3-hydroxybutanoyl-CoA(4-) + Nicotinamide adenine dinucleotide  (cytoplasm)
   MetaNetX MNXR2899

Genes: BN3657_RS02665, BN3657_RS05750, BN3657_RS00500, BN3657_RS04710

Subsystem: Fatty acid synthesis